Pathway: Tryptophan metabolism - Anaerococcus sp. AH8042_DFU013_CI05
KEGG pathway anz00380
Organism: Anaerococcus sp. AH8042_DFU013_CI05 (Prokaryotes > Bacteria > other Bacillota > Anaerococcus)
Genes are placed on KEGG's reference pathway by orthology. The organism may not use every step.
Only part of this genome's gene assignments is listed here.
Class: Metabolism > Amino acid metabolism

## Reactions
- Indole-3-acetaldehyde => Indole-3-acetate. Indole-3-acetaldehyde + NAD+ + H2O <=> Indole-3-acetate + NADH + H+ (R02678, EC 1.2.1.3). Catalysed by aldehyde dehydrogenase (NAD+): ACKRLN_07665.
- 5-Hydroxyindoleacetaldehyde => 5-Hydroxyindoleacetate. 5-Hydroxyindoleacetaldehyde + NAD+ + H2O <=> 5-Hydroxyindoleacetate + H+ + NADH (R04903, EC 1.2.1.3). Catalysed by aldehyde dehydrogenase (NAD+): ACKRLN_07665.
